Vesicle trafficking > Golgi-ER retrograde trafficking > vesicle tethering > COG tethering complex > component COG6
Eucalyptus grandis, MapMan bin assignment (PLAZA 5.0)

Identifier: 22.2.3.1.6
Parent bin: Vesicle trafficking > Golgi-ER retrograde trafficking > vesicle tethering > COG tethering complex

Genes assigned to this bin (1):
- LOC104442319 (conserved oligomeric Golgi complex subunit 6)
